# Naphthalene degradation - Niallia tiangongensis
KEGG pathway ntgc00626
Organism: Niallia tiangongensis (Prokaryotes > Bacteria > Bacilli > Niallia)
Projected from a reference pathway through KEGG orthologs, so not all of it need apply to this organism.
Class: Metabolism > Xenobiotics biodegradation and metabolism

Reactions:
  1-Hydroxymethylnaphthalene => 1-Naphthaldehyde. 1-Hydroxymethylnaphthalene + NAD+ <=> 1-Naphthaldehyde + NADH + H+ (R06917, EC 1.1.1.1). Catalysed by S-(hydroxymethyl)glutathione dehydrogenase / alcohol dehydrogenase: AB3U99_05570, AB3U99_11835; acetaldehyde dehydrogenase / alcohol dehydrogenase: adhE (AB3U99_19330).
  (2-Naphthyl)methanol => 2-Naphthaldehyde. (2-Naphthyl)methanol + NAD+ <=> 2-Naphthaldehyde + NADH + H+ (R06927, EC 1.1.1.1). Catalysed by S-(hydroxymethyl)glutathione dehydrogenase / alcohol dehydrogenase: AB3U99_05570, AB3U99_11835; acetaldehyde dehydrogenase / alcohol dehydrogenase: adhE.
